# Mismatch repair - Eucalyptus grandis (rose gum)
KEGG pathway egr03430
Organism: Eucalyptus grandis (rose gum) (Eukaryotes > Plants > Eudicots > Myrtle family)
Genes are placed on KEGG's reference pathway by orthology. The organism may not use every step.
Class: Genetic Information Processing > Replication and repair

DNA mismatch repair (MMR) is a highly conserved biological pathway that plays a key role in maintaining genomic stability. MMR corrects DNA mismatches generated during DNA replication, thereby preventing mutations from becoming permanent in dividing cells. MMR also suppresses homologous recombination and was recently shown to play a role in DNA damage signaling. Defects in MMR are associated with genome-wide instability, predisposition to certain types of cancer including HNPCC, resistance to certain chemotherapeutic agents, and abnormalities in meiosis and sterility in mammalian systems. The Escherichia coli MMR pathway has been extensively studied and is well characterized. In E. coli, the mismatch-activated MutS-MutL-ATP complex licenses MutH to incise the nearest unmethylated GATC sequence. UvrD and an exonuclease generate a gap. This gap is filled by pol III and DNA ligase. The GATC sites are then methylated by Dam. Several human MMR proteins have been identified based on their homology to E. coli MMR proteins. These include human homologs of MutS and MutL. Although E. coli MutS and MutL proteins are homodimers, human MutS and MutL homologs are heterodimers. The role of hemimethylated dGATC sites as a signal for strand discrimination is not conserved from E. coli to human. Human MMR is presumed to be nick-directed in vivo, and is thought to discriminate daughter and template strands using a strand-specific nick.

## Genes
  104441022: endonuclease MutS2 [K07456]
  104421330: single-stranded DNA-binding protein, mitochondrial [K03111]
  104426749: DNA mismatch repair protein PMS1 [K10858]
  104449833: DNA mismatch repair protein MLH1 [K08734]
  104438299: LOW QUALITY PROTEIN: DNA mismatch repair protein MSH7 [K08737]
  104426818: DNA mismatch repair protein MSH6 [K08737]
  104421462: DNA mismatch repair protein MSH2 [K08735]
  104424409: LOW QUALITY PROTEIN: DNA mismatch repair protein MSH3 [K08736]
  104422841: DNA mismatch repair protein MLH3 isoform X4 [K08739]
  104421373: replication factor C subunit 1 [K10754]
  104450918: replication factor C subunit 2 [K10755]
  104441792: replication factor C subunit 2 [K10755]
  104443285: replication factor C subunit 3 isoform X2 [K10756]
  104417305: uncharacterized protein LOC104417305 [K10756]
  104450925: replication factor C subunit 3 [K10756]
  104422418: proliferating cell nuclear antigen [K04802]
  104422068: exonuclease 1 isoform X1 [K10746; EC 3.1.-.-]
  104440836: LOW QUALITY PROTEIN: exonuclease 1 [K10746; EC 3.1.-.-]
  104442349: replication protein A 70 kDa DNA-binding subunit A [K07466]
  104438150: replication protein A 70 kDa DNA-binding subunit A [K07466]
  104420611: replication protein A 70 kDa DNA-binding subunit B [K07466]
  104437239: replication protein A 32 kDa subunit A [K10739]
  104437402: replication protein A 32 kDa subunit B [K10739]
  104425632: replication protein A 14 kDa subunit B [K10740]
  104418096: DNA polymerase delta catalytic subunit [K02327; EC 2.7.7.7]
  104425494: DNA polymerase delta small subunit isoform X1 [K02328]
  104448554: uncharacterized protein LOC104448554 [K03504]
  104451548: uncharacterized protein LOC104451548 [K03504]
  104418231: LOW QUALITY PROTEIN: DNA polymerase delta subunit 4 [K03505]
  104421226: DNA ligase 1 [K10747; EC 6.5.1.1, 6.5.1.6, 6.5.1.7]
